Organism: Chinchilla lanigera
Source: Rat Genome Database Pathway Ontology annotations
Evidence codes: ISO sequence orthology

Genes annotated directly (11):
- Crkl (CRK like proto-oncogene, adaptor protein): ISO PMID:14685170
- Ptpn11 (protein tyrosine phosphatase non-receptor type 11): ISO PMID:14685170
- Pik3r1 (phosphoinositide-3-kinase regulatory subunit 1): ISO PMID:14685170
- Src (SRC proto-oncogene, non-receptor tyrosine kinase): ISO PMID:14685170
- Gab1 (GRB2 associated binding protein 1): ISO PMID:14685170
- Hgf: ISO PMID:14685170
- Cbl (Cbl proto-oncogene): ISO PMID:18175071
- Shc1 (SHC adaptor protein 1): ISO PMID:14685170
- Met (MET proto-oncogene, receptor tyrosine kinase): ISO PMID:14685170; ISO PMID:17065554
- Grb2 (growth factor receptor bound protein 2): ISO PMID:14685170
- Plcg1 (phospholipase C gamma 1): ISO PMID:14685170

Pathway: scatter factor/hepatocyte growth factor signaling pathway
Scatter factor/hepatocyte growth factor signaling impacts on various biological processes such as proliferation and survival, morphogenesis and motility. SF/HGF and its receptor c-Met have also been implicated in tumor growth and angiogenesis.
Identifier: PW:0000578
Parent terms: is a growth factor signaling pathway
Child terms with annotated genes: altered scatter factor/hepatocyte growth factor signaling pathway (1)
